Menaquinone biosynthesis in Desulfosporosinus hippei DSM 8344

Class: Quinol/quinone metabolism. Proteins placed by automatic annotation (unreviewed entries).

Sub-pathway: menaquinol from 1,4-dihydroxy-2-naphthoate
Step 2 of 2: demethylmenaquinone methyltransferase (EC 2.1.1.163). Genes: menG (SAMN05443529_107113, A0A1G7XV51)
  a 2-demethylmenaquinol + S-adenosyl-L-methionine = a menaquinol + S-adenosyl-L-homocysteine + H(+) [RHEA:42640]

Not placed at a step:
Member: futalosine hydrolase (EC 3.2.2.26). Genes: mqnB (SAMN05443529_13517, A0A1G8JZN5)
  futalosine + H2O = dehypoxanthine futalosine + hypoxanthine [RHEA:25904]
Member: aminodeoxyfutalosine synthase (EC 2.5.1.120). Genes: mqnE (SAMN05443529_10779, A0A1G7XS08)
  3-[(1-carboxyvinyl)-oxy]benzoate + S-adenosyl-L-methionine + H2O = 6-amino-6-deoxyfutalosine + hydrogencarbonate + L-methionine + H(+) [RHEA:33075]
Member: cyclic dehypoxanthinyl futalosine synthase (EC 1.21.98.1). Genes: mqnC (SAMN05443529_11295, A0A1G8BQM2)
  dehypoxanthine futalosine + S-adenosyl-L-methionine = cyclic dehypoxanthinylfutalosinate + 5'-deoxyadenosine + L-methionine + H(+) [RHEA:33083]
Member: 5,8-dihydroxy-2-naphthoate synthase (EC 4.1.99.29). Genes: mqnD (SAMN05443529_13518, A0A1G8K015)
  cyclic dehypoxanthinylfutalosinate = 1,4-dihydroxy-6-naphthoate + dihydroxyacetone [RHEA:33087]
Member: chorismate dehydratase (EC 4.2.1.151). Genes: mqnA (SAMN05443529_107100, A0A1G7XU10)
  chorismate = 3-[(1-carboxyvinyl)-oxy]benzoate + H2O [RHEA:40051]
